# Photosynthesis > photophosphorylation > chlororespiration > NADH dehydrogenase-like (NDH) complex > subcomplex B > component PnsB5/NDH18

Organism: Brachypodium distachyon
Source: MapMan bin assignment (PLAZA 5.0)

Genes assigned to this bin (1):
- LOC100836235 (photosynthetic NDH subunit of subcomplex B 5, chloroplastic)

Identifier: 1.1.8.1.3.5
Parent bin: Photosynthesis > photophosphorylation > chlororespiration > NADH dehydrogenase-like (NDH) complex > subcomplex B
